Pathway: Glycosylphosphatidylinositol (GPI)-anchor biosynthesis - Ovis aries (sheep)
KEGG pathway oas00563
Organism: Ovis aries (sheep) (Eukaryotes > Animals > Mammals > Artiodactyla)
Projected from a reference pathway through KEGG orthologs, so not all of it need apply to this organism.
Class: Metabolism > Glycan biosynthesis and metabolism

Cell surface proteins can be attached to the cell membrane via the glycolipid structure called glycosylphosphatidylinositol (GPI) anchor. Hundreds of GPI-anchored proteins have been identified in many eukaryotes ranging from protozoa and fungi to mammals. All protein-linked GPI anchors share a common core structure, characterized by the substructure Man (a1-4) GlcN (a1-6) myo-inositol-1P-lipid. Biosynthesis of GPI anchors proceeds in three stages: (i) preassembly of a GPI precursor in the ER membrane, (ii) attachment of the GPI to the C-terminus of a newly synthesized protein in the lumen of the ER, and (iii) lipid remodeling and/or carbohydrate side-chain modifications in the ER and the Golgi. Defects of GPI anchor biosynthesis gene result in a genetic disorder, paroxysmal nocturnal hemoglobinuria.

GPI-anchor biosynthesis, core oligosaccharide (module M00065, complete in this genome):
(1) 1-Phosphatidyl-D-myo-inositol => (GlcNAc)1 (Ino-P)1. UDP-N-acetyl-D-glucosamine + 1-Phosphatidyl-D-myo-inositol <=> UDP + G00143 (R05916, EC 2.4.1.198). Catalysed by phosphatidylinositol N-acetylglucosaminyltransferase subunit A: PIGA (101102455); phosphatidylinositol N-acetylglucosaminyltransferase subunit H: PIGH (101114362); phosphatidylinositol N-acetylglucosaminyltransferase subunit C: PIGC (101107373); phosphatidylinositol N-acetylglucosaminyltransferase subunit Q: PIGQ (101102364); phosphatidylinositol N-acetylglucosaminyltransferase subunit P: PIGP (101110385); dolichol phosphate-mannose biosynthesis regulatory protein: DPM2 (101122767); phosphatidylinositol N-acetylglucosaminyltransferase subunit Y: PIGY (105601869), 106991823.
(2) (GlcNAc)1 (Ino-P)1 => (GlcN)1 (Ino-P)1. G00143 + H2O <=> G00144 + Acetate (R05917, EC 3.5.1.89). Catalysed by N-acetylglucosaminylphosphatidylinositol deacetylase: PIGL (101117518).
(3) (GlcN)1 (Ino-P)1 => (GlcN)1 (Ino(acyl)-P)1. G00144 + Palmitoyl-CoA <=> G00145 + CoA (R05918, EC 2.3.-.-). Catalysed by glucosaminylphosphatidylinositol acyltransferase: PIGW (101110522).
(4) (GlcN)1 (Ino(acyl)-P)1 => (GlcN)1 (Ino(acyl)-P)1 (Man)1. Dolichyl phosphate D-mannose + G00145 <=> Dolichyl phosphate + G00146 (R05919, EC 2.4.1.-). Catalysed by GPI mannosyltransferase 1 subunit M: PIGM (101117633); GPI mannosyltransferase 1 subunit X: PIGX (101123438).
(5) (GlcN)1 (Ino(acyl)-P)1 (Man)1 <=> (GlcN)1 (Ino(acyl)-P)1 (Man)2. G00146 + Dolichyl phosphate D-mannose <=> G13128 + Dolichyl phosphate (R12350, EC 2.4.1.-). Catalysed by GPI mannosyltransferase 2: PIGV (101109863).
(6) (GlcN)1 (Ino(acyl)-P)1 (Man)2 <=> (GlcN)1 (Ino(acyl)-P)1 (Man)2 (EtN)1 (P)1. G13128 + Phosphatidylethanolamine <=> G00148 + 1,2-Diacyl-sn-glycerol (R12351, EC 2.7.-.-). Catalysed by GPI ethanolamine phosphate transferase 1: PIGN (101118324).
(7) (GlcN)1 (Ino(acyl)-P)1 (Man)2 (EtN)1 (P)1 => (GlcN)1 (Ino(acyl)-P)1 (Man)3 (EtN)1 (P)1. Dolichyl phosphate D-mannose + G00148 <=> Dolichyl phosphate + G00149 (R05922, EC 2.4.1.-). Catalysed by GPI mannosyltransferase 3: PIGB (101105002).
(8) (GlcN)1 (Ino(acyl)-P)1 (Man)3 (EtN)1 (P)1 => (GlcN)1 (Ino(acyl)-P)1 (Man)3 (EtN)2 (P)2. Phosphatidylethanolamine + G00149 <=> 1,2-Diacyl-sn-glycerol + G13044 (R08107, EC 2.7.-.-). Catalysed by GPI ethanolamine phosphate transferase 2/3 subunit F: PIGF (101109604); GPI ethanolamine phosphate transferase 3 subunit O: PIGO (101118666).
(9) (GlcN)1 (Ino(acyl)-P)1 (Man)3 (EtN)2 (P)2 => (GlcN)1 (Ino(acyl)-P)1 (Man)3 (EtN)3 (P)3. Phosphatidylethanolamine + G13044 <=> 1,2-Diacyl-sn-glycerol + G13152 (R12702, EC 2.7.-.-). Catalysed by GPI ethanolamine phosphate transferase 2/3 subunit F: PIGF; ethanolamine phosphate transferase 2 subunit G: PIGG (101109018).

GPI-anchor remodeling (module M00983, complete in this genome):
(1) C22970 => C22971. C22970 + H2O <=> C22971 + Hexadecanoic acid (R13398, EC 3.-.-.-). Catalysed by GPI inositol-deacylase: PGAP1 (101120808).
(2) C22971 => C22963. C22971 + H2O <=> C22963 + Ethanolamine phosphate (R13399, EC 3.1.-.-). Catalysed by ethanolamine phosphate phosphodiesterase: MPPE1 (101105710).
(3) C22963 => C22964. C22963 + H2O <=> C22964 + Unsaturated fatty acid (R13394, EC 3.1.1.-). Catalysed by post-GPI attachment to proteins factor 3: PGAP3 (101104078).
(4) C22964 => C22965. C22964 + Stearoyl-CoA <=> C22965 + CoA (R13396, EC 2.3.1.-). Catalysed by post-GPI attachment to proteins factor 2: PGAP2 (101117104).

Further reactions:
(GlcN)1 (Ino-P)1 => 6-(alpha-D-glucosaminyl)-1D-myo-inositol. G00144 + H2O <=> 6-(alpha-D-glucosaminyl)-1D-myo-inositol + Phosphatidate (R06623, EC 3.1.4.50). Catalysed by glycosylphosphatidylinositol phospholipase D: GPLD1 (101119000).
Dolichyl phosphate D-mannose + (GlcN)1 (Ino(acyl)-P)1 (Man)3 (EtN)1 (P)1 => (GlcN)1 (Ino(acyl)-P)1 (Man)4 (EtN)1 (P)1. Dolichyl phosphate D-mannose + G00149 <=> Dolichyl phosphate + G00140 (R07129, EC 2.4.1.-). Catalysed by GPI mannosyltransferase 4: PIGZ (121816024).
(GlcN)1 (Ino(acyl)-P)1 (Man)4 (EtN)1 (P)1 + Phosphatidylethanolamine => (GlcN)1 (Ino(acyl)-P)1 (Man)4 (EtN)2 (P)2. Phosphatidylethanolamine + G00140 <=> 1,2-Diacyl-sn-glycerol + G00141 (R05923, EC 2.7.-.-). Catalysed by GPI ethanolamine phosphate transferase 2/3 subunit F: PIGF; GPI ethanolamine phosphate transferase 3 subunit O: PIGO.
(GlcN)1 (Ino(acyl)-P)1 (Man)4 (EtN)2 (P)2 + Phosphatidylethanolamine => (GlcN)1 (Ino(acyl)-P)1 (Man)4 (EtN)3 (P)3. Phosphatidylethanolamine + G00141 <=> 1,2-Diacyl-sn-glycerol + G00151 (R05924, EC 2.7.-.-). Catalysed by GPI ethanolamine phosphate transferase 2/3 subunit F: PIGF; ethanolamine phosphate transferase 2 subunit G: PIGG.
C22972 => Hexadecanoic acid + C22966. C22972 + H2O <=> C22966 + Hexadecanoic acid (R12687, EC 3.-.-.-). Catalysed by GPI inositol-deacylase: PGAP1.
C22966 => C22967. C22966 + H2O <=> C22967 + Unsaturated fatty acid (R13395, EC 3.1.1.-). Catalysed by post-GPI attachment to proteins factor 3: PGAP3.
(GlcN)1 (Man)3 (EtN)2 (P)2 (protein)1 (Ino-P)1 => (GalNAc)1 (GlcN)1 (Man)3 (EtN)2 (P)2 (protein)1 (Ino-P)1. UDP-N-acetyl-D-galactosamine + G13046 <=> UDP + G13350 (R13390). Catalysed by post-GPI attachment to proteins factor 4: PGAP4 (101121488).
(GalNAc)1 (GlcN)1 (Man)3 (EtN)2 (P)2 (protein)1 (Ino-P)1 => (Gal)1 (GalNAc)1 (GlcN)1 (Man)3 (EtN)2 (P)2 (protein)1 (Ino-P)1. UDP-D-galactose + G13350 <=> UDP + G13351 (R13391, EC 2.4.1.62). Catalysed by ganglioside galactosyltransferase: B3GALT4 (101111585).

Other genes on the map:
GPAA1 (101112655): GPI-anchor transamidase subunit GAA1 [K05289]
PIGK (101121726): GPI-anchor transamidase subunit K [K05290]
PIGS (101120255): GPI-anchor transamidase subunit S [K05291]
PIGT (101111989): GPI-anchor transamidase subunit T [K05292]
PIGU (101118548): GPI-anchor transamidase subunit U [K05293]

Modules complete in this genome:
GPI-anchor biosynthesis, core oligosaccharide (M00065)
GPI-anchor remodeling (M00983)
